Asparagine biosynthesis in Zophobihabitans entericus IPMB12

Genome GCF_011745665.1 (Gammaproteobacteria); 2 of 2 orthologous groups present.

- AsnA, Asparagine synthetase A (COG2502; EC 6.3.1.1): IPMB12_RS08145 (WP_166916674.1, 331 aa)
- AsnB, Asparagine synthetase B (glutamine-hydrolyzing) (COG0367; EC 6.3.5.4): IPMB12_RS00470 (WP_166913879.1, 557 aa)
